MapMan bin: Protein biosynthesis > ribosome biogenesis > large ribosomal subunit (LSU) > LSU proteome > component RPL36
Species: Tripterygium wilfordii
Database: MapMan bin assignment (PLAZA 5.0)
Identifier: 17.1.2.1.37
Parent bin: Protein biosynthesis > ribosome biogenesis > large ribosomal subunit (LSU) > LSU proteome

Genes assigned to this bin (4):
TWI14G1139, TWI15G0820, TWI23G1132, TWI81G0384
